Clusters of the STRING functional association network
Organism: Defluviitoga tunisiensis

Respirasome, and Iron hydrogenase: DTL3_0213, DTL3_0214, HndC, HndD1, hydG, hydB, hydA
Mixed, incl. FAD dependent oxidoreductase, and Cell redox homeostasis: DTL3_0443, DTL3_0444, DTL3_0445, glpP, DTL3_0447
Mixed, incl. AAA domain, and HDIG domain: phoH, DTL3_0790, ybeY, tauA, tauC, tauB
Mixed, incl. Oxidoreductase activity, acting on a sulfur group of donors, and Cellular oxidant detoxification: DTL3_0335, WrbA, dap2, DTL3_0612, trxB, troR, DTL3_0822, fpaA, ahpC, DTL3_1186, aphC, DTL3_1210, nrdA, dps, fur1, DTL3_1691, msrA, dppA11, fur3, DTL3_1746, DTL3_1747, DTL3_1748, DTL3_1749, acrS, DTL3_1840, sor, DTL3_1842
Mixed, incl. Oxidoreductase activity, acting on a sulfur group of donors, and AhpC/TSA family: DTL3_0335, WrbA, DTL3_0612, trxB, troR, ahpC, aphC, DTL3_1210, nrdA, dps, fur1, DTL3_1691, msrA, dppA11, fur3, DTL3_1746, DTL3_1747, DTL3_1748, DTL3_1749, acrS
Oxidoreductase activity, acting on a sulfur group of donors, and Antioxidant: DTL3_0335, WrbA, DTL3_0612, trxB, ahpC, dps
Mixed, incl. Ferric-uptake regulator, and Ferrous iron transporter FeoA domain: troR, fur1, fur3, DTL3_1746, DTL3_1747, DTL3_1748
Rubredoxin-like domain, and Oxidoreductase activity, acting on superoxide radicals as acceptor: fpaA, DTL3_1186, DTL3_1840, sor, DTL3_1842
Mixed, incl. Electron transport, and Nucleus: dsdA, rnfC, rnfD, rnfG, rnfE, rnfA, DTL3_0676, DTL3_0779, DTL3_1184, proE, DTL3_1480, rseC, DTL3_1693, DTL3_1694, DTL3_1696, radC, maf, hrpE, DTL3_1700, apbE, DTL3_1702, DTL3_1703, valS, folC, glmU, prs, pth, DTL3_1713
Mixed, incl. Nucleus, and Carboxylic ester hydrolase activity: dsdA, DTL3_0676, DTL3_1693, DTL3_1694, DTL3_1696, radC, maf, hrpE, DTL3_1700, apbE, DTL3_1702, DTL3_1703, valS, folC, glmU, prs, pth, DTL3_1713
Mixed, incl. Nucleus, and dTTP diphosphatase activity: DTL3_0676, DTL3_1693, DTL3_1694, DTL3_1696, radC, maf, hrpE, DTL3_1700, apbE, DTL3_1702, DTL3_1703
Mixed, incl. dTTP diphosphatase activity, and Prenyltransferase activity: DTL3_1696, radC, maf, hrpE, DTL3_1700, apbE
Mixed, incl. Leucyl-tRNA synthetase, Domain 2, and Amino sugar biosynthetic process: valS, folC, glmU, prs, DTL3_1713
Ribosome: rpmE, rplU, rpmA, rplM, rpsI, rpmJ, rplQ, rplK, rplA, rplJ, rplL, rplS, rpsP, rpmI, rplT, rpsF, rpsR, rplI, rpsO, rpmH, rpsT, rpiY, rpmB, rpmF
Electron transport, and Ion-translocating oxidoreductase complex, subunit RnfG/RsxG: rnfC, rnfD, rnfG, rnfE, rnfA, DTL3_0779, DTL3_1184, proE, DTL3_1480, rseC
Electron transport: rnfC, rnfD, rnfE, rnfA, DTL3_0779
Ribosome: rplU, rpmA, rplM, rpsI, rpmJ, rplQ, rplK, rplA, rplJ, rplL, rplS, rpsP, rpmI, rplT, rpsF, rpsR, rplI, rpsO, rpmF
Mostly uncharacterized, incl. Potassium ion transport, and tRNA threonylcarbamoyladenosine modification: DTL3_0372, DTL3_0461, DTL3_0462, DTL3_0463, minD, fer, serA, DTL3_0467, DTL3_0471, coaE, gckA, mgtA3, minC, DTL3_0860, CelM, mgsA, pepP1, DTL3_1106, tgt, DTL3_1108, DTL3_1109, DTL3_1112, trkA, trkH, trkG, DTL3_1422, flaG, queA, DTL3_1538, DTL3_1539, nhaP, DTL3_1541, DTL3_1542, gyaR, tsaD
Mixed, incl. tRNA threonylcarbamoyladenosine modification, and Queuosine biosynthesis: DTL3_0372, pepP1, DTL3_1106, tgt, DTL3_1108, DTL3_1109, DTL3_1112, DTL3_1422, flaG, queA, DTL3_1538, DTL3_1539, nhaP, DTL3_1541, DTL3_1542, tsaD
Mixed, incl. HhH-GPD domain, and Antiporter activity: flaG, DTL3_1538, nhaP, DTL3_1541, DTL3_1542
Ribosome: rplU, rpmA, rplM, rpsI, rplK, rplA, rplJ, rplL, rplS, rpsP, rpsF, rpsR, rplI, rpsO
Mixed, incl. Queuosine biosynthesis, and Cyclodeaminase/cyclohydrolase: pepP1, DTL3_1106, tgt, DTL3_1108, DTL3_1109, queA
Translation protein SH3-like domain superfamily, and Ribosome: rpsI, rplS, rpsP, rpsF, rpsO
Mixed, incl. Peptidase M42, and D-isomer specific 2-hydroxyacid dehydrogenase, catalytic domain: DTL3_0461, DTL3_0462, DTL3_0463, minD, fer, serA, DTL3_0467, DTL3_0471, coaE, gckA, minC, DTL3_0860, CelM, mgsA, gyaR
D-isomer specific 2-hydroxyacid dehydrogenase, catalytic domain, and Nucleotidase activity: serA, DTL3_0467, DTL3_0471, gckA, gyaR
Peptidase M42, and Cytokinetic process: minD, coaE, minC, DTL3_0860, CelM, mgsA
Mixed, incl. DNA helicase, UvrD/REP type, and Peptidase S24-like: rnhB, DTL3_1670, DTL3_1671, DTL3_1672, DTL3_1673, uvrD, DTL3_1863, queH, comE, DTL3_1866, lexA
Mixed, incl. DNA helicase, UvrD/REP type, and Peptidase S24-like: DTL3_1670, DTL3_1671, DTL3_1672, DTL3_1673, uvrD, lexA
Mixed, incl. RNA-DNA hybrid ribonuclease activity, and Type II protein secretion system complex: rnhB, DTL3_1863, queH, comE, DTL3_1866
Mixed, incl. Regulation of catabolic process, and Transcription elongation factor GreA/GreB, C-terminal domain superfamily: DTL3_1763, yvcK, whiA, nrdR, greA
Mixed, incl. Iron-sulfur cluster assembly, and LacI-type HTH domain: DTL3_0089, DTL3_0308, iscU, csdA, sufD, sufB, sufC, DTL3_0501, DTL3_0502, DTL3_0931, DTL3_0944, rimI, purR3, lacI1, DTL3_1250, DTL3_1251, DTL3_1257
Mixed, incl. Iron-sulfur cluster assembly, and Cysteine desulfurase: DTL3_0089, iscU, csdA, sufD, sufB, sufC, DTL3_0501, DTL3_0502, DTL3_0931, DTL3_1250, DTL3_1251, DTL3_1257
Iron-sulfur cluster assembly, and Cysteine desulfurase: DTL3_0089, iscU, csdA, sufD, sufB, sufC, DTL3_0931
LacI-type HTH domain, and Acetyltransferase (GNAT) domain: DTL3_0308, DTL3_0944, rimI, purR3, lacI1
Cilium, and Bacterial chemotaxis: DTL3_0004, DTL3_0097, flgD, flgE, DTL3_0102, DTL3_0103, fliL, fliM, DTL3_0106, cheR, flhB1, DTL3_0259, cheB, fliD, DTL3_0379, flgG, DTL3_0381, flgH, flgI, DTL3_0429, DTL3_0808, DTL3_0823, DTL3_0853, tar1, flgL1, flgL3, tar3, mcp, cheW1, flgL5, flgK, flgM, DTL3_1197, DTL3_1208, flgB, flgC, fliE, DTL3_1323, fliJ, fliS, DTL3_1599, cheD, cheC, pilZ, flhG, DTL3_1604, flhF, flhA, flhB3, fliR, fliQ, fliP, fliZ, cheY, cheW3, cheA, fliI, DTL3_1630, fliG, fliF
Cilium: DTL3_0097, flgD, flgE, DTL3_0102, DTL3_0103, fliL, fliM, DTL3_0106, flhB1, fliD, DTL3_0379, flgG, DTL3_0381, flgH, flgI, flgL1, flgL3, flgL5, flgK, flgM, flgB, flgC, fliE, fliJ, fliS, DTL3_1599, pilZ, flhG, DTL3_1604, flhF, flhA, flhB3, fliR, fliQ, fliP, fliZ, fliI, DTL3_1630, fliG, fliF
Flagellar assembly: DTL3_0097, flgD, flgE, DTL3_0102, DTL3_0103, fliL, fliM, DTL3_0106, flhB1, fliD, DTL3_0379, flgG, DTL3_0381, flgH, flgI, flgL1, flgL3, flgL5, flgK, flgB, flgC, fliE, fliJ, fliS, flhA, flhB3, fliR, fliQ, fliP, fliZ, fliI, DTL3_1630, fliG, fliF
Flagellar assembly: DTL3_0097, flgD, flgE, fliL, fliM, DTL3_0106, flhB1, DTL3_0379, flgG, DTL3_0381, flgH, flgI, flgB, flgC, fliE, fliJ, flhA, flhB3, fliR, fliQ, fliP, fliZ, fliI, DTL3_1630, fliG, fliF
Flagellar assembly: flgD, flgE, fliM, DTL3_0106, DTL3_0379, flgG, flgH, flgI, flgB, flgC, fliE, flhA, flhB3, fliR, fliQ, fliP, fliZ, fliI, DTL3_1630, fliG, fliF
Bacterial-type flagellum basal body, rod, and Cytoskeletal motor activity: flgD, flgE, DTL3_0106, DTL3_0379, flgG, flgH, flgI, flgB, flgC, fliE, fliF
